# Cyanoamino acid metabolism - Streptococcus troglodytae
KEGG pathway strg00460
Organism: Streptococcus troglodytae (Prokaryotes > Bacteria > Bacilli > Streptococcus)
Derived from the reference map by orthology, which does not show that the pathway is active here.
Class: Metabolism > Metabolism of other amino acids

## Reactions
  L-Asparagine => L-Aspartate. L-Asparagine + H2O <=> L-Aspartate + Ammonia (R00485, EC 3.5.1.1). Catalysed by L-asparaginase: aspG (SRT_03220).
  Glycine <=> L-Serine. 5,10-Methylenetetrahydrofolate + Glycine + H2O <=> Tetrahydrofolate + L-Serine (R00945, EC 2.1.2.1). Catalysed by glycine hydroxymethyltransferase: glyA (SRT_09550).
